# Two-component system - Mycolicibacter sinensis
KEGG pathway mjd02020
Organism: Mycolicibacter sinensis (Prokaryotes > Bacteria > Actinomycetota > Mycolicibacter)
Derived from the reference map by orthology, which does not show that the pathway is active here.
Class: Environmental Information Processing > Signal transduction

Interactions and regulation (reference wiring, genes placed by orthology)
  Key: -> activation, -| inhibition, => induced expression, =| repressed expression, --- binding, -+- dissociation, ..> indirect effect, -/- lost interaction, ... state change.
  Orthophosphate is linked to senX3 (relation type not given)
  senX3 -> regX3 (phosphorylation)
  regX3 => phoS2/phoS2_1; senX3
  Potassium cation -> kdpD
  kdpD -> kdpE (phosphorylation)
  mprB -> mprA (phosphorylation)
  mprA => pepD
  CO is linked to devS (relation type not given)
  devS -> devR (phosphorylation)
  Nitric oxide is linked to devS (relation type not given)
  Oxygen is linked to prrB (relation type not given)
  prrB -> prrA (phosphorylation)
  trcS -> trcR (phosphorylation)
  mtrB -> mtrA (phosphorylation)
  mtrA => dnaA

Genes
  senX3 (JDM601_0478): two-component sensor histidine kinase SenX3 [K07768; EC 2.7.13.3]
  regX3 (JDM601_0479): two-component sensory transduction protein RegX3 [K07776]
  phoS2 (JDM601_3025): periplasmic phosphate-binding lipoprotein PhoS2 [K02040]
  phoS2 (JDM601_3530): periplasmic phosphate-binding lipoprotein PhoS2 [K02040]
  phoS2 (JDM601_3534): periplasmic phosphate-binding lipoprotein PhoS2 [K02040]
  phoS2_1 (JDM601_3538): periplasmic phosphate-binding lipoprotein PhoS2_1 [K02040]
  pepA (JDM601_0605): serine protease PepA [K04771; EC 3.4.21.107]
  htrA (JDM601_1197): serine protease HtrA (DegP protein) [K04771; EC 3.4.21.107]
  kdpD (JDM601_0994): two-component system response phosphate sensor kinase KdpD [K07646; EC 2.7.13.3]
  kdpE (JDM601_0993): transcriptional regulatory protein KdpE [K07667]
  JDM601_2260: antibiotic ABC transporter transmembrane protein [K02259; EC 1.17.99.9]
  mprB (JDM601_0933): two-component sensor kinase MprB [K07653; EC 2.7.13.3]
  mprA (JDM601_0932): two component response transcriptional regulatory protein MprA [K07669]
  pepD (JDM601_0934): serine protease PepD [K08372; EC 3.4.21.-]
  mtrB (JDM601_2985): two-component sensory transduction histidine kinase MtrB [K07654; EC 2.7.13.3]
  mtrA (JDM601_2986): two-component sensory transduction transcriptional regulatory protein MtrA [K07670]
  dnaA (JDM601_0001): chromosomal replication initiator protein DnaA [K02313]
  prrB (JDM601_0822): two-component sensor histidine kinase PrrB [K07655; EC 2.7.13.3]
  prrA (JDM601_0823): two-component response transcriptional regulatory protein PrrA [K07671]
  trcS (JDM601_3928): two-component sensor histidine kinase TrcS [K07656; EC 2.7.13.3]
  trcR (JDM601_3927): two-component transcriptional regulator TrcR [K07672]
  lpqR (JDM601_1992): lipoprotein LpqR [K08641; EC 3.4.13.22]
  citE_1 (JDM601_1203): citrate (pro-3s)-lyase (beta subunit) CitE_1 [K01644; EC 4.1.3.34]
  citE (JDM601_1407): citrate (pro-3s)-lyase (beta subunit) CitE [K01644; EC 4.1.3.34]
  citE_1 (JDM601_2343): citrate (pro-3s)-lyase (beta subunit) CitE_1 [K01644; EC 4.1.3.34]
  mez_1 (JDM601_1213): (NAD) dependent malate oxidoreductase Mez_1 [K00027; EC 1.1.1.38]
  mez (JDM601_1878): (NAD) dependent malate oxidoreductase Mez [K00027; EC 1.1.1.38]
  JDM601_1149: respiratory nitrate reductase subunit alpha narG [K00370; EC 1.7.5.1, 1.7.99.-]
  narH (JDM601_1150): NarH [K00371; EC 1.7.5.1, 1.7.99.-]
  JDM601_1152: respiratory nitrate reductase subunit gamma NarI [K00374; EC 1.7.5.1, 1.7.99.-]
  JDM601_1151: nitrate reductase delta subunit [K00373]
  JDM601_0912: two-component system sensor kinase [K07675; EC 2.7.13.3]
  devS (JDM601_2979): two-component sensor histidine kinase DevS [K07682; EC 2.7.13.3]
  devR (JDM601_2978): two-component transcriptional regulatory protein DevR [K07695]
  JDM601_3941: conserved hypothetical protein [K02283; EC 7.4.2.8]
  JDM601_3940: putative transmembrane protein [K12510]
  JDM601_3939: conserved hypothetical protein [K12511]
  glnA2 (JDM601_1678): glutamine synthetase GlnA2 [K01915; EC 6.3.1.2]
  glnA1 (JDM601_1682): glutamine synthetase GlnA1 [K01915; EC 6.3.1.2]
  glnA3 (JDM601_2581): glutamine synthetase GlnA3 [K01915; EC 6.3.1.2]
  glnA1 (JDM601_4178): glutamine synthetase GlnA1 [K01915; EC 6.3.1.2]
  JDM601_2887: Short-chain fatty acids transporter [K02106]
  fadA2 (JDM601_0226): acetyl-CoA acetyltransferase FadA2 [K00626; EC 2.3.1.9]
  fadA (JDM601_0784): acyl-CoA thiolase FadA [K00626; EC 2.3.1.9]
  JDM601_0899: thiolase [K00626; EC 2.3.1.9]
  fadA3 (JDM601_1020): beta-ketoacyl CoA thiolase FadA3 [K00626; EC 2.3.1.9]
  fadA4 (JDM601_1326): acetyl-CoA acetyltransferase FadA4 [K00626; EC 2.3.1.9]
  JDM601_1955: acetyl-CoA acetyltransferase [K00626; EC 2.3.1.9]
  ltp1_1 (JDM601_3370): lipid-transfer protein Ltp1_1 [K00626; EC 2.3.1.9]
  JDM601_3396: beta-ketoacyl CoA thiolase [K00626; EC 2.3.1.9]
  JDM601_3409: beta-ketoacyl CoA thiolase [K00626; EC 2.3.1.9]
  ltp1 (JDM601_3475): lipid-transfer protein Ltp1 [K00626; EC 2.3.1.9]
  ltp3 (JDM601_3662): lipid carrier protein or keto acyl-CoA thiolase Ltp3 [K00626; EC 2.3.1.9]
  JDM601_3842: beta-ketoacyl CoA thiolase [K00626; EC 2.3.1.9]
  JDM601_2982: CheB methylesterase [K03412; EC 3.1.1.61, 3.5.1.44]
  JDM601_3076: conserved hypothetical protein [K03412; EC 3.1.1.61, 3.5.1.44]
  JDM601_3954: regulatory protein [K10914]
  JDM601_1321: glutaminase [K01425; EC 3.5.1.2]
  ptpA (JDM601_1662): phosphotyrosine protein phosphatase PtpA [K25307; EC 3.1.3.48]
  celA (JDM601_2646): cellobiohydrolase a (14-beta-cellobiosidase a) CelA [K01179; EC 3.2.1.4]
